Nicotinate and nicotinamide metabolism - Streptomyces glaucescens
KEGG pathway sgu00760
Organism: Streptomyces glaucescens (Prokaryotes > Bacteria > Actinomycetota > Streptomyces)
The steps and any description are KEGG's general ones. This genome's genes are matched to them by orthology.
Class: Metabolism > Metabolism of cofactors and vitamins

NAD biosynthesis, aspartate => quinolinate => NAD (module M00115, complete in this genome):
Step 1: L-Aspartate => Iminoaspartate. L-Aspartate + Oxygen <=> Iminoaspartate + Hydrogen peroxide (R00481, EC 1.4.3.16). Catalysed by L-aspartate oxidase: nadB (SGLAU_18895).
Step 2: Iminoaspartate => Quinolinate. Quinolinate + 2 H2O + Orthophosphate <=> Iminoaspartate + Glycerone phosphate (R04292, EC 2.5.1.72). Catalysed by quinolinate synthase: nadA (SGLAU_09855).
Step 3: Quinolinate => Nicotinate D-ribonucleotide. Nicotinate D-ribonucleotide + Diphosphate + CO2 <=> Quinolinate + 5-Phospho-alpha-D-ribose 1-diphosphate (R03348, EC 2.4.2.19). Catalysed by nicotinate-nucleotide pyrophosphorylase (carboxylating): nadC (SGLAU_18900).
Step 4: Nicotinate D-ribonucleotide <=> Deamino-NAD+. ATP + Nicotinate D-ribonucleotide <=> Diphosphate + Deamino-NAD+ (R03005, EC 2.7.7.18). Catalysed by nicotinate-nucleotide adenylyltransferase: nadD (SGLAU_11795).
Step 5: Deamino-NAD+ => NAD+. ATP + Deamino-NAD+ + Ammonia <=> AMP + Diphosphate + NAD+ (R00189, EC 6.3.1.5). Catalysed by NAD+ synthase: nadE (SGLAU_13425). Alternatively: ATP + Deamino-NAD+ + L-Glutamine + H2O <=> AMP + Diphosphate + NAD+ + L-Glutamate (R00257, EC 6.3.5.1). Catalysed by NAD+ synthase (glutamine-hydrolysing): nadE2 (SGLAU_10200).

Further reactions:
  Succinate semialdehyde => Succinate. Succinate semialdehyde + NAD+ + H2O <=> Succinate + NADH + H+ (R00713, EC 1.2.1.16). Catalysed by succinate-semialdehyde dehydrogenase / glutarate-semialdehyde dehydrogenase: gabD1 (SGLAU_04810), SGLAU_20545.
  Succinate semialdehyde => Succinate. Succinate semialdehyde + NADP+ + H2O <=> Succinate + NADPH + H+ (R00714, EC 1.2.1.16, 1.2.1.79). Catalysed by succinate-semialdehyde dehydrogenase / glutarate-semialdehyde dehydrogenase: gabD1, SGLAU_20545.
  Nicotinate D-ribonucleotide <=> Nicotinate. Nicotinate D-ribonucleotide + Diphosphate + ADP + Orthophosphate <=> Nicotinate + 5-Phospho-alpha-D-ribose 1-diphosphate + ATP + H2O + H+ (R01724, EC 6.3.4.21). Catalysed by nicotinate phosphoribosyltransferase: pncB1 (SGLAU_13205).
  Nicotinate D-ribonucleotide => Nicotinate D-ribonucleoside. Nicotinate D-ribonucleotide + H2O <=> Nicotinate D-ribonucleoside + Orthophosphate (R03346, EC 3.1.3.5). Catalysed by 5'-nucleotidase: SGLAU_15950; 5'-nucleotidase: nagD (SGLAU_12925).
  Nicotinate D-ribonucleoside <=> Nicotinate. Nicotinate D-ribonucleoside + Orthophosphate <=> Nicotinate + alpha-D-Ribose 1-phosphate + H+ (R02295, EC 2.4.2.1). Catalysed by purine-nucleoside phosphorylase: punA (SGLAU_21185).
  Deamino-NAD+ => Nicotinate D-ribonucleotide. Deamino-NAD+ + H2O <=> AMP + Nicotinate D-ribonucleotide (R03004, EC 3.6.1.22). Catalysed by NAD+ diphosphatase: SGLAU_22255.
  Nicotinamide => Nicotinate. Nicotinamide + H2O <=> Nicotinate + Ammonia (R01268, EC 3.5.1.19). Catalysed by nicotinamidase/pyrazinamidase: SGLAU_13210.
  NAD+ => Nicotinamide D-ribonucleotide. NAD+ + H2O <=> AMP + Nicotinamide D-ribonucleotide (R00103, EC 3.6.1.22). Catalysed by NAD+ diphosphatase: SGLAU_22255.
  Nicotinamide D-ribonucleotide <=> NAD+. ATP + Nicotinamide D-ribonucleotide <=> Diphosphate + NAD+ (R00137, EC 2.7.7.18). Catalysed by nicotinate-nucleotide adenylyltransferase: nadD.
  NAD+ => NADP+. ATP + NAD+ <=> ADP + NADP+ (R00104, EC 2.7.1.23). Catalysed by NAD+ kinase: ppnK2 (SGLAU_07865).
  NAD+ => Nicotinamide. NAD+ + Histone N6-acetyl-L-lysine + H2O <=> Nicotinamide + Histone-L-lysine + O-Acetyl-ADP-ribose + H+ (R10633, EC 2.3.1.286). Catalysed by NAD-dependent protein deacetylase/lipoamidase: cobB2 (SGLAU_27200).
  NAD+ => Nicotinamide. NAD+ + Protein N6-acetyl-L-lysine + H2O <=> Nicotinamide + Protein lysine + O-Acetyl-ADP-ribose + H+ (R10634, EC 2.3.1.286). Catalysed by NAD-dependent protein deacetylase/lipoamidase: cobB2.
  Nicotinamide D-ribonucleotide => Nicotinate D-ribonucleotide. Nicotinamide D-ribonucleotide + H2O <=> Nicotinate D-ribonucleotide + Ammonia (R02322, EC 3.5.1.42). Catalysed by nicotinamide-nucleotide amidase: SGLAU_24795.
  Nicotinamide D-ribonucleotide => Nicotinamide-beta-riboside. Nicotinamide D-ribonucleotide + H2O <=> Nicotinamide-beta-riboside + Orthophosphate (R02323, EC 3.1.3.5). Catalysed by 5'-nucleotidase: SGLAU_15950; 5'-nucleotidase: nagD.
  Nicotinamide-beta-riboside <=> Nicotinamide. Nicotinamide-beta-riboside + Orthophosphate <=> Nicotinamide + alpha-D-Ribose 1-phosphate (R02294, EC 2.4.2.1). Catalysed by purine-nucleoside phosphorylase: punA.

Modules complete in this genome:
  NAD biosynthesis, aspartate => quinolinate => NAD (M00115)
